Organism: Candidatus Fervidibacter sacchari PD1, genome GCF_030520105.1 (Other_Bacteria); 9 of 10 orthologous groups of one pathway present.

- PyrB, Asparta (COG0540; Hte carbamoyltransferase, catalytic subunit): Q2T83_RS07285 (WP_259094609.1, 333 aa)
- AllB, Dihydroorotase (COG0044; EC 3.5.2.3): Q2T83_RS07270 (WP_259094614.1, 439 aa)
  (S)-dihydroorotate + H2O = N-carbamoyl-L-aspartate + H(+)
- PyrD, Dihydroorotate dehydrogenase (COG0167; EC 1.3.5.2): Q2T83_RS02325 (WP_259097710.1, 335 aa), Q2T83_RS08475 (WP_259101033.1, 420 aa)
  (S)-dihydroorotate + a quinone = orotate + a quinol
- PyrE, Orotate phosphoribosyltransferase (COG0461; EC 2.4.2.10): Q2T83_RS15765 (WP_259092900.1, 190 aa)
  orotidine 5'-phosphate + diphosphate = orotate + 5-phospho-alpha-D-ribose 1-diphosphate
- PyrF, Orotidine-5'-phosphate decarboxylase (COG0284; EC 4.1.1.23): Q2T83_RS08160 (WP_259101222.1, 233 aa)
  orotidine 5'-phosphate + H(+) = UMP + CO2
- Adk, Adenylate kinase (COG0563; EC 2.7.4.3): Q2T83_RS08310 (WP_259101096.1, 217 aa)
  AMP + ATP = 2 ADP
- PyrH, Uridylate kinase (COG0528; EC 2.7.4.22): Q2T83_RS11060 (WP_259101360.1, 243 aa)
  UMP + ATP = UDP + ADP
- Ndk, Nucleoside diphosphate kinase (COG0105; EC 2.7.4.6): Q2T83_RS10680 (WP_259098695.1, 154 aa)
  (1) a ribonucleoside 5'-diphosphate + ATP = a ribonucleoside 5'-triphosphate + ADP. (2) a 2'-deoxyribonucleoside 5'-diphosphate + ATP = a 2'-deoxyribonucleoside 5'-triphosphate + ADP
- PyrG, CTP synthase (UTP-ammonia lyase) (COG0504; EC 6.3.4.2): Q2T83_RS09675 (WP_259099643.1, 552 aa)
  UTP + L-glutamine + ATP + H2O = CTP + L-glutamate + ADP + phosphate + 2 H(+)
Not found in this genome: PyrC (COG0418)

Pathway or system: Pyrimidine biosynthesis.
